# O-Antigen repeat unit biosynthesis - Slackia heliotrinireducens
KEGG pathway shi00542
Organism: Slackia heliotrinireducens (Prokaryotes > Bacteria > Actinomycetota > Slackia)
Derived from the reference map by orthology, which does not show that the pathway is active here.
Class: Metabolism > Glycan biosynthesis and metabolism

O-antigen is a repetitive glycan polymer synthesized as the most variable part in the lipopolysaccharide (LPS) biosynthesis (map00541). Structural diversity of O-antigen repeat units results from genetic diversity as summarized here for completely sequenced Escherichia coli genomes, many of which are for pathogenic strains.

Genes
  Shel_14670: UDP-N-acetylmuramyl pentapeptide phosphotransferase/UDP-N-acetylglucosamine-1-phosphate transferase [K02851; EC 2.7.8.33, 2.7.8.35]
